Organism: Poecilia mexicana. Proteins placed by automatic annotation (unreviewed entries).

Sub-pathway: L-kynurenine from L-tryptophan
Step 1 of 2: tryptophan 2,3-dioxygenase (EC 1.13.11.11). Genes: TDO2 (A0A3B3WQ66)
  L-tryptophan + O2 = N-formyl-L-kynurenine [RHEA:24536]
Step 2 of 2: arylformamidase (EC 3.5.1.9). Genes: AFMID (A0A3B3YNT0)
  N-formyl-L-kynurenine + H2O = L-kynurenine + formate + H(+) [RHEA:13009]

Pathway: L-tryptophan degradation via kynurenine pathway (amino-acid degradation) in Poecilia mexicana.
